Organism: Mesorhizobium waimense. Proteins placed by automatic annotation (unreviewed entries).

Sub-pathway: D-glyceraldehyde 3-phosphate and glycerone phosphate from D-glucose
Step 2 of 4: glucose-6-phosphate isomerase (EC 5.3.1.9). Genes: pgi (D3227_02465, A0A3A5L3D8)
  alpha-D-glucose 6-phosphate = beta-D-fructose 6-phosphate [RHEA:11816]
Step 3 of 4: diphosphate--fructose-6-phosphate 1-phosphotransferase (EC 2.7.1.90). Genes: pfp (D3227_01295, A0A3A5LDA0)
  beta-D-fructose 6-phosphate + diphosphate = beta-D-fructose 1,6-bisphosphate + phosphate + H(+) [RHEA:13613]
Step 4 of 4: fructose-bisphosphate aldolase (EC 4.1.2.13). Genes: D3227_07440 (A0A3A5KWC2), D3227_10860 (A0A3A5L7W2)
  beta-D-fructose 1,6-bisphosphate = D-glyceraldehyde 3-phosphate + dihydroxyacetone phosphate [RHEA:14729]

Sub-pathway: D-glyceraldehyde 3-phosphate from glycerone phosphate
Step 1 of 1: triose-phosphate isomerase (EC 5.3.1.1). Genes: tpiA (D3227_20975, A0A3A5KKI7), D3227_10870 (A0A3A5KWF3)
  D-glyceraldehyde 3-phosphate = dihydroxyacetone phosphate [RHEA:18585]

Sub-pathway: pyruvate from D-glyceraldehyde 3-phosphate
Step 2 of 5: phosphoglycerate kinase (EC 2.7.2.3). Genes: pgk (D3227_07435, A0A3A5L9S2)
  (2R)-3-phosphoglycerate + ATP = (2R)-3-phospho-glyceroyl phosphate + ADP [RHEA:14801]
Step 3 of 5: phosphoglycerate mutase (2,3-diphosphoglycerate-dependent) (EC 5.4.2.11); phosphoglycerate mutase (2,3-diphosphoglycerate-independent) (EC 5.4.2.12). Genes: gpmA (D3227_24300, A0A3A5KEH3)
  (2R)-2-phosphoglycerate = (2R)-3-phosphoglycerate [RHEA:15901]
Step 4 of 5: phosphopyruvate hydratase (EC 4.2.1.11). Genes: eno (D3227_17255, A0A3A5KR70)
  (2R)-2-phosphoglycerate = phosphoenolpyruvate + H2O [RHEA:10164]
Step 5 of 5: pyruvate kinase (EC 2.7.1.40). Genes: pyk (D3227_07670, A0A3A5KYZ8)
  pyruvate + ATP = phosphoenolpyruvate + ADP + H(+) [RHEA:18157]

Pathway: glycolysis (carbohydrate degradation) in Mesorhizobium waimense.
